L-kynurenine degradation in Steatornis caripensis

Class: Amino-acid degradation. Proteins placed by automatic annotation (unreviewed entries).

Sub-pathway: kynurenate from L-kynurenine
Step 1 of 2: kynurenine--oxoglutarate transaminase (EC 2.6.1.7); cysteine-S-conjugate beta-lyase (EC 4.4.1.13); kynurenine--glyoxylate transaminase (EC 2.6.1.63). Genes: Kyat3 (STECAR_R02329, A0A7K6WYM2)
  L-kynurenine + 2-oxoglutarate = kynurenate + L-glutamate + H2O [RHEA:65560]
  an S-substituted L-cysteine + H2O = a thiol + pyruvate + NH4(+) [RHEA:18121]
  L-kynurenine + glyoxylate = kynurenate + glycine + H2O [RHEA:65896]
  3-hydroxy-L-kynurenine + glyoxylate = xanthurenate + glycine + H2O [RHEA:65900]
